# Chemical carcinogenesis - reactive oxygen species - Vulpes lagopus (Arctic fox)
KEGG pathway vlg05208
Organism: Vulpes lagopus (Arctic fox) (Eukaryotes > Animals > Mammals > Carnivora)
Projected from a reference pathway through KEGG orthologs, so not all of it need apply to this organism.
Class: Human Diseases > Cancer: overview

It is well established that cancer is a multi-step process which involves initiation, promotion and progression. Chemical carcinogens can alter any of these processes to induce their carcinogenic effects. In the majority of instances, chemical carcinogens, directly or after xenobiotic metabolism, induce DNA damage and act in a 'genotoxic' manner. There is, however, a group of carcinogens that induce cancer via nongenotoxic mechanisms. The biochemical modes of action for nongenotoxic carcinogens are diverse, one example of which is induction of oxidative stress. Trace metals and organic xenobiotics are typical classes of environmental pollutants with prooxidant effects. Trace metals generate reactive oxygen species (ROS) depending on their ability to lose electrons and catalyze Haber Weiss and Fenton reactions. ROS are also generated due to induction of various cytochrome P450 isoenzymes during detoxification of chemical carcinogens. Increased ROS generation often has been linked to DNA damage that can lead to mutations and may, therefore, play an important role in the initiation and progression of multistage carcinogenesis. Besides causing DNA damage, ROS further induce multiple intracellular signaling pathways, notably NF-kappa B, JNK/SAPK/p38, as well as Erk/MAPK. These signaling routes can lead to transcriptional induction of target genes that could promote proliferation or confer apoptosis resistance to exposed cells.

## Interactions and regulation (reference wiring, genes placed by orthology)
- Key: -> activation, -| inhibition, => induced expression, =| repressed expression, --- binding, -+- dissociation, ..> indirect effect, -/- lost interaction, ... state change.
- Methanearsonous acid -| SDHA group (SDHA, SDHB, SDHC, SDHD, 121487600 [SDHC]); COX3 group (COX3, COX1, COX2, COX7A2L, 121472989 [COX4], 121477740 [COX4], 121497097 [COX4], 121500236 [COX4], 121485330 [COX5A], 121471705 [COX5B], 121480374 [COX5B], 121491245 [COX5B], 121475436 [COX6A], 121488341 [COX6A], 121485052 [COX6B], 121485797 [COX6B], 121491039 [COX6B], 121496730 [COX6B], 121498660 [COX6C], 121483806 [COX7A], 121485169 [COX7A], 121491937 [COX7A], 121492953 [COX7A], 121474273 [COX7B], 121477994 [COX7B], 121478414 [COX7B], 121482288 [COX7B], 121497750 [COX7B], 121478606 [COX7C], 121489922 [COX7C], 121492391 [COX7C], 121497079 [COX7C], 121475302 [COX8], 121482801 [COX8], 121489690 [COX8], 121501410 [COX8])
- Dimethylarsinous acid -| SDHA group
- Cadmium -| CYTB group (CYTB, 121485588 [UQCRFS1], 121498717 [CYC1], 121496068 [QCR1], 121487529 [QCR2], 121481241 [QCR6], 121498800 [QCR7], 121478804 [QCR8], 121483881 [QCR8], 121495960 [QCR8], 121496096 [QCR8], 121475680 [QCR9], 121495624 [QCR10])
- Cadmium =| SOD1 (indirect effect)
- DDT -| SOD1 (indirect effect)
- Lead -| SOD1; CAT
- Benzo[a]pyrene -> AHR
- AHR => 121484958 [CYP1A1]; 121491956 [CYP1B1]
- 2,3,7,8-Tetrachlorodibenzodioxin -> AHR
- 2,2',4,4'-Tetrabromodiphenyl ether => the complex of NOX4 + 121500490 [CYBA] (indirect effect)
- the complex of NOX4 + 121500490 [CYBA] -> Superoxide
- 4-(N-Nitrosomethylamino)-1-(3-pyridyl)-1-butanone => the complex of 121500490 [CYBA] + NCF1 + NCF2 + NOX1 (indirect effect)
- the complex of 121500490 [CYBA] + NCF1 + NCF2 + NOX1 -> Superoxide
- EGF -> EGFR
- EGFR -> GRB2; PIK3R2 group (PIK3R2, PIK3R1, PIK3CA, PIK3CB, PIK3CD, 121481416 [PIK3R1_2_3])
- GRB2 -> SOS1/SOS2
- SOS1/SOS2 -> HRAS/KRAS/NRAS
- HRAS/KRAS/NRAS -> BRAF/RAF1/ARAF; MAPK14 group (MAPK14, MAPK13, MAPK11, MAPK12)
- BRAF/RAF1/ARAF -> MAP2K1/MAP2K2 (phosphorylation)
- MAP2K1/MAP2K2 -> MAPK1/MAPK3 (phosphorylation)
- MAPK1/MAPK3 -> JUN/FOS
- MAPK14 group -> JUN/FOS
- PIK3R2 group -> RAC1/121479474 [RAC1]
- PIK3R2 group -> Phosphatidylinositol-3,4,5-trisphosphate
- RAC1/121479474 [RAC1] -> the complex of 121500490 [CYBA] + NCF1 + NCF2 + NOX1
- Phosphatidylinositol-3,4,5-trisphosphate -| PTEN (dephosphorylation)
- Phosphatidylinositol-3,4,5-trisphosphate -> AKT2 group (AKT2, AKT3, AKT1, 121482375 [AKT]); PDPK1
- AKT2 group -| FOXO3; BAD (phosphorylation)
- PDPK1 -> AKT2 group (phosphorylation)
- HGF -> MET
- MET -> PIK3R2 group; GRB2
- Benzo[a]pyrene => the complex of 121500490 [CYBA] + NCF1 + NCF2 + NOX1 (indirect effect)
- Reactive oxygen species -| PTEN; PTPN1; PTPRJ group (PTPRJ, PTPN11, 121492501 [ACP1], 121499421 [PTPN11]); KEAP1
- Reactive oxygen species -> MAP3K5; CHUK/IKBKB/IKBKG; PLD1/PLD2; MAP3K14; HIF1A
- MAP3K5 -> MAP2K4/MAP2K7; MAPK14 group
- MAP2K4/MAP2K7 -> MAPK8/MAPK10/MAPK9 (phosphorylation)
- MAPK8/MAPK10/MAPK9 -> JUN/FOS
- PTPN1 -| MET (dephosphorylation)
- PTPRJ group -| SRC; PTK2
- SRC -> ABL1/ABL2
- SRC -> PRKCD (phosphorylation)
- PRKCD -> PRKD2/PRKD3/PRKD1 (phosphorylation)
- PRKD2/PRKD3/PRKD1 -> CHUK/IKBKB/IKBKG
- CHUK/IKBKB/IKBKG phosphorylates NFKBIA
- ABL1/ABL2 -> PRKD2/PRKD3/PRKD1 (phosphorylation)
- MAP3K14 -> RELA/NFKB1
- PLD1/PLD2 -> PRKD2/PRKD3/PRKD1
- KEAP1 -| NFE2L2
- NFE2L2 => NQO1; HMOX1; AKR1A1/121475601 [AKR1A1]/121496638 [AKR1C3]
- the complex of HIF1A + ARNT => VEGFA

## Genes
- 121475601: LOW QUALITY PROTEIN: aldo-keto reductase family 1 member A1-like [K00002; EC 1.1.1.2]
- AKR1A1 (121481539): aldo-keto reductase family 1 member A1 isoform X1 [K00002; EC 1.1.1.2]
- 121479475: carbonyl reductase [NADPH] 1-like [K00079; EC 1.1.1.184, 1.1.1.189, 1.1.1.197]
- 121479477: carbonyl reductase [NADPH] 1 [K00079; EC 1.1.1.184, 1.1.1.189, 1.1.1.197]
- 121479478: carbonyl reductase [NADPH] 1-like [K00079; EC 1.1.1.184, 1.1.1.189, 1.1.1.197]
- SDHA (121477422): succinate dehydrogenase [ubiquinone] flavoprotein subunit, mitochondrial isoform X1 [K00234; EC 1.3.5.1]
- SDHB (121496660): succinate dehydrogenase [ubiquinone] iron-sulfur subunit, mitochondrial [K00235; EC 1.3.5.1]
- SDHC (121471960): succinate dehydrogenase cytochrome b560 subunit, mitochondrial isoform X1 [K00236]
- 121487600: succinate dehydrogenase cytochrome b560 subunit, mitochondrial-like [K00236]
- SDHD (121499656): succinate dehydrogenase [ubiquinone] cytochrome b small subunit, mitochondrial isoform X1 [K00237]
- NQO1 (121500827): NAD(P)H dehydrogenase [quinone] 1 [K00355; EC 1.6.5.2]
- 121485588: cytochrome b-c1 complex subunit Rieske, mitochondrial [K00411; EC 7.1.1.8]
- CYTB (23629758): cytochrome b [K00412]
- 121498717: cytochrome c1, heme protein, mitochondrial [K00413]
- 121496068: cytochrome b-c1 complex subunit 1, mitochondrial isoform X1 [K00414]
- 121487529: cytochrome b-c1 complex subunit 2, mitochondrial [K00415]
- 121481241: cytochrome b-c1 complex subunit 6, mitochondrial isoform X1 [K00416]
- 121498800: cytochrome b-c1 complex subunit 7 [K00417]
- 121478804: cytochrome b-c1 complex subunit 8 [K00418]
- 121483881: cytochrome b-c1 complex subunit 8 [K00418]
- 121495960: cytochrome b-c1 complex subunit 8 [K00418]
- 121496096: cytochrome b-c1 complex subunit 8 [K00418]
- 121475680: cytochrome b-c1 complex subunit 9 [K00419]
- 121495624: cytochrome b-c1 complex subunit 10 [K00420]
- HMOX1 (121492112): heme oxygenase 1 [K00510; EC 1.14.14.18]
- MGST3 (121471963): microsomal glutathione S-transferase 3 [K00799; EC 2.5.1.18]
- 121475214: glutathione S-transferase theta-1 isoform X1 [K00799; EC 2.5.1.18]
- GSTT2B (121475225): glutathione S-transferase theta-2B [K00799; EC 2.5.1.18]
- 121475779: glutathione S-transferase theta-1-like [K00799; EC 2.5.1.18]
- 121475780: glutathione S-transferase theta-4 [K00799; EC 2.5.1.18]
- 121475837: glutathione S-transferase theta-3-like [K00799; EC 2.5.1.18]
- 121479439: glutathione S-transferase A4-like [K00799; EC 2.5.1.18]
- MGST1 (121479992): microsomal glutathione S-transferase 1 [K00799; EC 2.5.1.18]
- GSTO1 (121480721): glutathione S-transferase omega-1 [K00799; EC 2.5.1.18]
- 121483854: glutathione S-transferase GST-6.0-like [K00799; EC 2.5.1.18]
- 121484199: glutathione S-transferase omega-2 [K00799; EC 2.5.1.18]
- 121488295: glutathione S-transferase Mu 1 [K00799; EC 2.5.1.18]
- GSTM3 (121488379): glutathione S-transferase Mu 3 [K00799; EC 2.5.1.18]
- 121493085: glutathione S-transferase-like [K00799; EC 2.5.1.18]
- 121493092: glutathione S-transferase A4-like isoform X1 [K00799; EC 2.5.1.18]
- 121493106: glutathione S-transferase A3 [K00799; EC 2.5.1.18]
- MGST2 (121493889): microsomal glutathione S-transferase 2 isoform X1 [K00799; EC 2.5.1.18]
- GSTA4 (121495003): glutathione S-transferase A4 isoform X1 [K00799; EC 2.5.1.18]
- 121500598: glutathione S-transferase A4-like [K00799; EC 2.5.1.18]
- PIK3CA (121477352): phosphatidylinositol 4,5-bisphosphate 3-kinase catalytic subunit alpha isoform [K00922; EC 2.7.1.153]
- PIK3CB (121478805): phosphatidylinositol 4,5-bisphosphate 3-kinase catalytic subunit beta isoform [K00922; EC 2.7.1.153]
- PIK3CD (121499678): phosphatidylinositol 4,5-bisphosphate 3-kinase catalytic subunit delta isoform isoform X1 [K00922; EC 2.7.1.153]
- PTEN (121475822): phosphatidylinositol 3,4,5-trisphosphate 3-phosphatase and dual-specificity protein phosphatase PTEN isoform X1 [K01110; EC 3.1.3.16, 3.1.3.48, 3.1.3.67]
- PLD1 (121477350): phospholipase D1 isoform X1 [K01115; EC 3.1.4.4]
- PLD2 (121500703): phospholipase D2 [K01115; EC 3.1.4.4]
- EPHX1 (121486260): epoxide hydrolase 1 [K01253; EC 3.3.2.9]
- ATP8 (23629750): ATP synthase F0 subunit 8 [K02125]
- ATP6 (23629751): ATP synthase F0 subunit 6 [K02126]
- 121487278: ATP synthase F(0) complex subunit B1, mitochondrial [K02127]
- ATP5MC1 (121472595): ATP synthase F(0) complex subunit C1, mitochondrial [K02128]
- 121476362: ATP synthase F(0) complex subunit C1, mitochondrial-like [K02128]
- 121480226: ATP synthase F(0) complex subunit C1, mitochondrial-like [K02128]
- ATP5MC2 (121480369): ATP synthase F(0) complex subunit C2, mitochondrial isoform X1 [K02128]
- 121494943: ATP synthase F(0) complex subunit C2, mitochondrial-like [K02128]
- 121496296: ATP synthase F(0) complex subunit C2, mitochondrial-like [K02128]
- 121497567: ATP synthase F(0) complex subunit C2, mitochondrial-like [K02128]
- ATP5MC3 (121501566): ATP synthase F(0) complex subunit C3, mitochondrial [K02128]
- 121473935: ATP synthase-coupling factor 6, mitochondrial-like [K02131]
- 121477083: ATP synthase-coupling factor 6, mitochondrial-like [K02131]
- ATP5PF (121479306): ATP synthase-coupling factor 6, mitochondrial [K02131]
- 121479375: LOW QUALITY PROTEIN: uncharacterized protein LOC121479375 [K02132]
- ATP5F1A (121497526): ATP synthase subunit alpha, mitochondrial [K02132]
- ATP5F1B (121492007): ATP synthase subunit beta, mitochondrial [K02133; EC 7.1.2.2]
- ATP5F1D (121494345): ATP synthase subunit delta, mitochondrial [K02134]
- ATP5F1E (121478029): ATP synthase subunit epsilon, mitochondrial [K02135]
- ATP5F1C (121497456): ATP synthase subunit gamma, mitochondrial isoform X1 [K02136]
- ATP5PO (121479590): ATP synthase subunit O, mitochondrial [K02137]
- 121490919: ATP synthase subunit O, mitochondrial-like [K02137]
- 121478265: ATP synthase subunit d, mitochondrial-like [K02138]
- 121478568: ATP synthase subunit d, mitochondrial-like [K02138]
- 121481999: ATP synthase subunit d, mitochondrial-like [K02138]
- 121482347: ATP synthase subunit d, mitochondrial-like [K02138]
- 121486442: ATP synthase subunit d, mitochondrial-like [K02138]
- 121489008: ATP synthase subunit d, mitochondrial-like [K02138]
- 121500417: ATP synthase subunit d, mitochondrial [K02138]
- BAD (121501608): bcl2-associated agonist of cell death [K02158]
- COX1 (23629748): cytochrome c oxidase subunit I [K02256; EC 7.1.1.9]
- COX2 (23629749): cytochrome c oxidase subunit II [K02261]
- COX3 (23629752): cytochrome c oxidase subunit III [K02262]
- 121472989: cytochrome c oxidase subunit 4 isoform 1, mitochondrial-like [K02263]
- 121477740: cytochrome c oxidase subunit 4 isoform 2, mitochondrial [K02263]
- 121497097: cytochrome c oxidase subunit 4 isoform 1, mitochondrial-like [K02263]
- 121500236: cytochrome c oxidase subunit 4 isoform 1, mitochondrial [K02263]
- 121485330: cytochrome c oxidase subunit 5A, mitochondrial [K02264]
- 121471705: cytochrome c oxidase subunit 5B, mitochondrial-like [K02265]
- 121480374: cytochrome c oxidase subunit 5B, mitochondrial-like [K02265]
- 121491245: cytochrome c oxidase subunit 5B, mitochondrial [K02265]
- 121475436: cytochrome c oxidase subunit 6A1, mitochondrial [K02266]
- 121488341: cytochrome c oxidase subunit 6A2, mitochondrial isoform X1 [K02266]
- 121485052: cytochrome c oxidase subunit 6B2 isoform X1 [K02267]
- 121485797: cytochrome c oxidase subunit 6B1 [K02267]
- 121491039: cytochrome c oxidase subunit 6B1-like [K02267]
- 121496730: cytochrome c oxidase subunit 6B1-like [K02267]
- 121498660: cytochrome c oxidase subunit 6C [K02268]
- 121483806: cytochrome c oxidase subunit 7A-related protein, mitochondrial [K02270]
- 121485169: cytochrome c oxidase subunit 7A1, mitochondrial [K02270]
- 121491937: cytochrome c oxidase subunit 7A2, mitochondrial [K02270]
- COX7A2L (121492120): cytochrome c oxidase subunit 7A-related protein, mitochondrial isoform X1 [K02270]
- 121492953: cytochrome c oxidase subunit 7A2, mitochondrial-like [K02270]
- 121474273: cytochrome c oxidase subunit 7B2, mitochondrial [K02271]
- 121477994: cytochrome c oxidase subunit 7B, mitochondrial-like [K02271]
- 121478414: cytochrome c oxidase subunit 7B, mitochondrial-like [K02271]
- 121482288: cytochrome c oxidase subunit 7B, mitochondrial [K02271]
- 121497750: cytochrome c oxidase subunit 7B, mitochondrial-like [K02271]
- 121478606: cytochrome c oxidase subunit 7C, mitochondrial-like [K02272]
- 121489922: cytochrome c oxidase subunit 7C, mitochondrial [K02272]
- 121492391: cytochrome c oxidase subunit 7C, mitochondrial-like [K02272]
- 121497079: cytochrome c oxidase subunit 7C, mitochondrial-like [K02272]
- 121475302: cytochrome c oxidase subunit 8A, mitochondrial-like [K02273]
- 121482801: cytochrome c oxidase subunit 8A, mitochondrial-like [K02273]
- 121489690: cytochrome c oxidase subunit 8A, mitochondrial-like [K02273]
- 121501410: cytochrome c oxidase subunit 8A, mitochondrial [K02273]
- NFKB1 (121492781): nuclear factor NF-kappa-B p105 subunit isoform X1 [K02580]
- 121481416: phosphoinositide-3-kinase regulatory subunit alpha/beta/delta [K02649]
- PIK3R2 (121494738): phosphatidylinositol 3-kinase regulatory subunit beta [K02649]
- PIK3R1 (121496480): phosphatidylinositol 3-kinase regulatory subunit alpha isoform X1 [K02649]
- HRAS (121472124): GTPase HRas isoform X1 [K02833]
- SOS1 (121491936): son of sevenless homolog 1 isoform X1 [K03099]
- SOS2 (121493142): son of sevenless homolog 2 isoform X1 [K03099]
- CAT (121501679): catalase [K03781; EC 1.11.1.6]
- ND1 (23629759): NADH dehydrogenase subunit 1 [K03878; EC 7.1.1.2]
- ND2 (23629747): NADH dehydrogenase subunit 2 [K03879; EC 7.1.1.2]
- ND3 (23629753): NADH dehydrogenase subunit 3 [K03880; EC 7.1.1.2]
- ND4 (23629755): NADH dehydrogenase subunit 4 [K03881; EC 7.1.1.2]
- ND4L (23629754): NADH dehydrogenase subunit 4L [K03882; EC 7.1.1.2]
- ND5 (23629756): NADH dehydrogenase subunit 5 [K03883; EC 7.1.1.2]
- ND6 (23629757): NADH dehydrogenase subunit 6 [K03884; EC 7.1.1.2]
- NDUFS1 (121480600): NADH-ubiquinone oxidoreductase 75 kDa subunit, mitochondrial [K03934; EC 7.1.1.2]
- NDUFS2 (121471392): NADH dehydrogenase [ubiquinone] iron-sulfur protein 2, mitochondrial [K03935; EC 7.1.1.2]
- NDUFS3 (121471242): NADH dehydrogenase [ubiquinone] iron-sulfur protein 3, mitochondrial [K03936; EC 7.1.1.2]
- 121486326: NADH dehydrogenase [ubiquinone] iron-sulfur protein 4, mitochondrial-like [K03937]
- NDUFS4 (121487827): NADH dehydrogenase [ubiquinone] iron-sulfur protein 4, mitochondrial [K03937]
- NDUFS5 (121481609): NADH dehydrogenase [ubiquinone] iron-sulfur protein 5 [K03938]
- NDUFS6 (121477553): NADH dehydrogenase [ubiquinone] iron-sulfur protein 6, mitochondrial [K03939]
- NDUFS7 (121495617): NADH dehydrogenase [ubiquinone] iron-sulfur protein 7, mitochondrial [K03940; EC 7.1.1.2]
- NDUFS8 (121472262): NADH dehydrogenase [ubiquinone] iron-sulfur protein 8, mitochondrial isoform X1 [K03941; EC 7.1.1.2]
- NDUFV1 (121471864): NADH dehydrogenase [ubiquinone] flavoprotein 1, mitochondrial [K03942; EC 7.1.1.2]
- NDUFV2 (121500930): NADH dehydrogenase [ubiquinone] flavoprotein 2, mitochondrial [K03943; EC 7.1.1.2]
- NDUFV3 (121479502): NADH dehydrogenase [ubiquinone] flavoprotein 3, mitochondrial isoform X1 [K03944]
- NDUFA1 (121483574): NADH dehydrogenase [ubiquinone] 1 alpha subcomplex subunit 1 [K03945]
- 121493526: NADH dehydrogenase [ubiquinone] 1 alpha subcomplex subunit 1 [K03945]
- 121479013: LOW QUALITY PROTEIN: NADH dehydrogenase [ubiquinone] 1 alpha subcomplex subunit 2-like [K03946]
- 121488990: NADH dehydrogenase [ubiquinone] 1 alpha subcomplex subunit 2-like [K03946]
- 121495658: NADH dehydrogenase [ubiquinone] 1 alpha subcomplex subunit 2-like [K03946]
- NDUFA2 (121497618): NADH dehydrogenase [ubiquinone] 1 alpha subcomplex subunit 2 [K03946]
- NDUFA3 (121484318): NADH dehydrogenase [ubiquinone] 1 alpha subcomplex subunit 3 [K03947]
- 121489210: NADH dehydrogenase [ubiquinone] 1 alpha subcomplex subunit 3-like [K03947]
- COXFA4 (121474904): cytochrome c oxidase subunit NDUFA4 [K03948]
- 121477165: cytochrome c oxidase subunit NDUFA4-like [K03948]
- 121484898: cytochrome c oxidase subunit NDUFA4-like [K03948]
- 121488680: cytochrome c oxidase subunit NDUFA4-like [K03948]
- 121490077: cytochrome c oxidase subunit NDUFA4 [K03948]
- 121490982: cytochrome c oxidase subunit NDUFA4-like [K03948]
- COXFA4L2 (121491446): NADH dehydrogenase [ubiquinone] 1 alpha subcomplex subunit 4-like 2 [K03948]
- 121493054: cytochrome c oxidase subunit NDUFA4-like [K03948]
- 121494305: cytochrome c oxidase subunit NDUFA4-like [K03948]
- 121495247: cytochrome c oxidase subunit NDUFA4-like [K03948]
- NDUFA5 (121474681): NADH dehydrogenase [ubiquinone] 1 alpha subcomplex subunit 5 [K03949]
- NDUFA6 (121490800): NADH dehydrogenase [ubiquinone] 1 alpha subcomplex subunit 6 [K03950]
- NDUFA7 (121494964): NADH dehydrogenase [ubiquinone] 1 alpha subcomplex subunit 7 [K03951]
- NDUFA8 (121474096): NADH dehydrogenase [ubiquinone] 1 alpha subcomplex subunit 8 [K03952]
- NDUFA9 (121480080): NADH dehydrogenase [ubiquinone] 1 alpha subcomplex subunit 9, mitochondrial [K03953]
- NDUFA10 (121497517): NADH dehydrogenase [ubiquinone] 1 alpha subcomplex subunit 10, mitochondrial [K03954]
- 121480128: acyl carrier protein, mitochondrial [K03955]
- NDUFAB1 (121486485): acyl carrier protein, mitochondrial [K03955]
- NDUFA11 (121494608): NADH dehydrogenase [ubiquinone] 1 alpha subcomplex subunit 11 [K03956]
- 121486758: NADH dehydrogenase [ubiquinone] 1 beta subcomplex subunit 1-like [K03957]
- NDUFB1 (121493192): NADH dehydrogenase [ubiquinone] 1 beta subcomplex subunit 1 [K03957]
- 121494694: NADH dehydrogenase [ubiquinone] 1 beta subcomplex subunit 1-like [K03957]
- 121501157: NADH dehydrogenase [ubiquinone] 1 beta subcomplex subunit 1 [K03957]
- 121482582: NADH dehydrogenase [ubiquinone] 1 beta subcomplex subunit 2, mitochondrial-like [K03958]
- NDUFB2 (121489530): NADH dehydrogenase [ubiquinone] 1 beta subcomplex subunit 2, mitochondrial [K03958]
- NDUFB3 (121480538): NADH dehydrogenase [ubiquinone] 1 beta subcomplex subunit 3 [K03959]
- NDUFB4 (121474623): NADH dehydrogenase [ubiquinone] 1 beta subcomplex subunit 4 [K03960]
- NDUFB5 (121477548): NADH dehydrogenase [ubiquinone] 1 beta subcomplex subunit 5, mitochondrial [K03961]
- NDUFB6 (121495392): NADH dehydrogenase [ubiquinone] 1 beta subcomplex subunit 6 [K03962]
- NDUFB7 (121494405): NADH dehydrogenase [ubiquinone] 1 beta subcomplex subunit 7 [K03963]
- NDUFB8 (121485817): NADH dehydrogenase [ubiquinone] 1 beta subcomplex subunit 8, mitochondrial [K03964]
- NDUFB9 (121498780): NADH dehydrogenase [ubiquinone] 1 beta subcomplex subunit 9 [K03965]
- NDUFB10 (121487695): NADH dehydrogenase [ubiquinone] 1 beta subcomplex subunit 10 [K03966]
- NDUFC1 (121493923): NADH dehydrogenase [ubiquinone] 1 subunit C1, mitochondrial [K03967]
- 121498612: NADH dehydrogenase [ubiquinone] 1 subunit C1, mitochondrial-like [K03967]
- NDUFC2 (121476412): NADH dehydrogenase [ubiquinone] 1 subunit C2 [K03968]
- 121496638: aldo-keto reductase family 1 member C15-like [K04119; EC 1.1.1.51, 1.1.1.188, 1.1.1.213, 1.1.1.357]
- EGF (121492863): pro-epidermal growth factor isoform X1 [K04357]
- EGFR (121471236): epidermal growth factor receptor [K04361; EC 2.7.10.1]
- GRB2 (121473934): growth factor receptor-bound protein 2 [K04364]
- BRAF (121489076): serine/threonine-protein kinase B-raf isoform X1 [K04365; EC 2.7.11.1]
- RAF1 (121494281): RAF proto-oncogene serine/threonine-protein kinase isoform X1 [K04366; EC 2.7.11.1]
- MAP2K1 (121484067): dual specificity mitogen-activated protein kinase kinase 1 isoform X1 [K04368; EC 2.7.12.2]
- MAP2K2 (121495470): dual specificity mitogen-activated protein kinase kinase 2 [K04369; EC 2.7.12.2]
- MAPK1 (121475510): mitogen-activated protein kinase 1 [K04371; EC 2.7.11.24]
- MAPK3 (121486545): mitogen-activated protein kinase 3 [K04371; EC 2.7.11.24]
- FOS (121493811): proto-oncogene c-Fos [K04379]
- 121479474: ras-related C3 botulinum toxin substrate 1-like [K04392]
- RAC1 (121486443): ras-related C3 botulinum toxin substrate 1 isoform X1 [K04392]
- MAP3K5 (121481859): mitogen-activated protein kinase kinase kinase 5 [K04426; EC 2.7.11.25]
- MAP2K4 (121499547): dual specificity mitogen-activated protein kinase kinase 4 [K04430; EC 2.7.12.2]
- MAP2K7 (121495379): dual specificity mitogen-activated protein kinase kinase 7 isoform X1 [K04431; EC 2.7.12.2]
- MAPK8 (121482830): mitogen-activated protein kinase 8 isoform X1 [K04440; EC 2.7.11.24]
- MAPK10 (121493739): mitogen-activated protein kinase 10 isoform X1 [K04440; EC 2.7.11.24]
- MAPK9 (121494640): mitogen-activated protein kinase 9 isoform X1 [K04440; EC 2.7.11.24]
- MAPK14 (121482054): mitogen-activated protein kinase 14 isoform X1 [K04441; EC 2.7.11.24]
- MAPK13 (121485950): mitogen-activated protein kinase 13 isoform X1 [K04441; EC 2.7.11.24]
- MAPK11 (121491672): mitogen-activated protein kinase 11 isoform X1 [K04441; EC 2.7.11.24]
- MAPK12 (121491673): mitogen-activated protein kinase 12 isoform X1 [K04441; EC 2.7.11.24]
- JUN (121500205): transcription factor AP-1 [K04448]
- AKT2 (121482033): RAC-beta serine/threonine-protein kinase [K04456; EC 2.7.11.1]
- 121482375: LOW QUALITY PROTEIN: RAC-gamma serine/threonine-protein kinase-like [K04456; EC 2.7.11.1]
- AKT3 (121488903): RAC-gamma serine/threonine-protein kinase isoform X1 [K04456; EC 2.7.11.1]
- AKT1 (121493415): RAC-alpha serine/threonine-protein kinase [K04456; EC 2.7.11.1]
- MAP3K14 (121473037): mitogen-activated protein kinase kinase kinase 14 [K04466; EC 2.7.11.25]
- CHUK (121484113): inhibitor of nuclear factor kappa-B kinase subunit alpha isoform X1 [K04467; EC 2.7.11.10]
- SOD2 (121485430): superoxide dismutase [Mn], mitochondrial [K04564; EC 1.15.1.1]
- SOD1 (121479538): superoxide dismutase [Cu-Zn] [K04565; EC 1.15.1.1]
- NFKBIA (121493914): NF-kappa-B inhibitor alpha [K04734]
- RELA (121471268): transcription factor p65 isoform X1 [K04735]
- MET (121474658): hepatocyte growth factor receptor isoform X1 [K05099; EC 2.7.10.1]
- VEGFA (121486776): vascular endothelial growth factor A [K05448]
- HGF (121471954): hepatocyte growth factor isoform X1 [K05460]
- NFE2L2 (121471368): nuclear factor erythroid 2-related factor 2 [K05638]
- PTPN1 (121478162): tyrosine-protein phosphatase non-receptor type 1 [K05696; EC 3.1.3.48]
- PTPRJ (121501435): receptor-type tyrosine-protein phosphatase eta isoform X1 [K05698; EC 3.1.3.48]
- SRC (121478063): proto-oncogene tyrosine-protein kinase Src isoform X1 [K05704; EC 2.7.10.2]
- PTK2 (121498821): focal adhesion kinase 1 isoform X1 [K05725; EC 2.7.10.2]
- VDAC1 (121495756): voltage-dependent anion-selective channel protein 1 [K05862]
- SLC25A6 (121482903): ADP/ATP translocase 3 [K05863]
- SLC25A5 (121483578): ADP/ATP translocase 2 [K05863]
- 121484768: ADP/ATP translocase 2-like [K05863]
- SLC25A4 (121489244): ADP/ATP translocase 1 [K05863]
- SLC25A31 (121493538): ADP/ATP translocase 4 [K05863]
- PRKCD (121495996): protein kinase C delta type isoform X1 [K06068; EC 2.7.11.13]
- PRKD2 (121484930): serine/threonine-protein kinase D2 [K06070; EC 2.7.11.13]
- PRKD3 (121491585): serine/threonine-protein kinase D3 [K06070; EC 2.7.11.13]
- PRKD1 (121493390): serine/threonine-protein kinase D1 isoform X1 [K06070; EC 2.7.11.13]
- PDPK1 (121488142): 3-phosphoinositide-dependent protein kinase 1 isoform X1 [K06276; EC 2.7.11.1]
- ABL1 (121472660): tyrosine-protein kinase ABL1 isoform X1 [K06619; EC 2.7.10.2]
- IKBKB (121489510): inhibitor of nuclear factor kappa-B kinase subunit beta isoform X1 [K07209; EC 2.7.11.10]
- IKBKG (121482779): NF-kappa-B essential modulator isoform X1 [K07210]
- PTPN11 (121475547): tyrosine-protein phosphatase non-receptor type 11 isoform X1 [K07293; EC 3.1.3.48]
- 121499421: tyrosine-protein phosphatase non-receptor type 11-like isoform X1 [K07293; EC 3.1.3.48]
- 121484958: cytochrome P450 1A1 [K07408; EC 1.14.14.1]
- 121484959: LOW QUALITY PROTEIN: cytochrome P450 1A2 [K07409; EC 1.14.14.1]
- 121491956: cytochrome P450 1B1 [K07410; EC 1.14.14.1]
- 121485389: cytochrome P450 2E1 [K07415; EC 1.14.14.-]
- 121476052: cytochrome P450 2F5 [K07416; EC 1.14.14.1]
- AS3MT (121484622): arsenite methyltransferase isoform X1 [K07755; EC 2.1.1.137]
- KRAS (121479900): GTPase KRas isoform X1 [K07827]
- NRAS (121491321): GTPase NRas [K07828]
- NOX1 (121483370): NADPH oxidase 1 isoform X1 [K08008]
- 121500490: cytochrome b-245, alpha polypeptide [K08009]
- NCF2 (121497814): neutrophil cytosolic factor 2 [K08010]
- NCF1 (121486236): neutrophil cytosolic factor 1 [K08011]
- HIF1A (121493333): hypoxia-inducible factor 1 alpha [K08268]
- EPHX2 (121496796): bifunctional epoxide hydrolase 2 [K08726; EC 3.3.2.10, 3.1.3.76]
- ARAF (121483180): serine/threonine-protein kinase A-Raf isoform X1 [K08845; EC 2.7.11.1]
- ABL2 (121490712): tyrosine-protein kinase ABL2 isoform X1 [K08887; EC 2.7.10.2]
- AHR (121474670): aryl hydrocarbon receptor [K09093]
- ARNT (121490824): aryl hydrocarbon receptor nuclear translocator [K09097]
- FOXO3 (121497962): forkhead box protein O3 [K09408]
- PPIF (121486851): peptidyl-prolyl cis-trans isomerase F, mitochondrial [K09565; EC 5.2.1.8]
- KEAP1 (121495316): kelch-like protein 19 [K10456]
- NDUFB11 (121483164): NADH dehydrogenase [ubiquinone] 1 beta subcomplex subunit 11, mitochondrial [K11351]
- NDUFA12 (121481642): NADH dehydrogenase [ubiquinone] 1 alpha subcomplex subunit 12 [K11352]
- NDUFA13 (121496004): NADH dehydrogenase [ubiquinone] 1 alpha subcomplex subunit 13 [K11353]
- LPO (121473974): lactoperoxidase [K12550; EC 1.11.1.7]
- 121492501: low molecular weight phosphotyrosine protein phosphatase-like [K14394; EC 3.1.3.2, 3.1.3.48]
- SLC26A1 (121489079): solute carrier family 26 (sulfate anion transporter), member 1 [K14700]
- SLC26A2 (121487638): solute carrier family 26 (sulfate anion transporter), member 2 [K14701]
- CELSR3 (121495729): solute carrier family 26 (sulfate anion transporter), member 6 [K14704]
- SLC26A9 (121471799): solute carrier family 26 (sulfate anion transporter), member 9 [K14706]
- VDAC2 (121486531): voltage-dependent anion-selective channel protein 2 [K15040]
- 121482482: LOW QUALITY PROTEIN: voltage-dependent anion-selective channel protein 3-like [K15041]
- VDAC3 (121489937): voltage-dependent anion-selective channel protein 3 isoform X1 [K15041]
- NOX4 (121476453): NADPH oxidase 4 isoform X1 [K21423; EC 1.6.3.-]
- EPHX3 (121496009): epoxide hydrolase 3 [K22368; EC 3.3.2.10]
- EPHX4 (121487194): epoxide hydrolase 4 [K22369; EC 3.3.-.-]
